A KEGG organism pathway
Organism: Ehrlichia muris (Prokaryotes > Bacteria > Alphaproteobacteria > Ehrlichia)
Derived from the reference map by orthology, which does not show that the pathway is active here.

Reactions
L-Aspartate => 4-Phospho-L-aspartate. ATP + L-Aspartate <=> ADP + 4-Phospho-L-aspartate (R00480, EC 2.7.2.4). Catalysed by aspartate kinase: EMUR_04105.
4-Phospho-L-aspartate => L-Aspartate 4-semialdehyde. L-Aspartate 4-semialdehyde + Orthophosphate + NADP+ <=> 4-Phospho-L-aspartate + NADPH + H+ (R02291, EC 1.2.1.11). Catalysed by aspartate-semialdehyde dehydrogenase: EMUR_04775.
Glycine <=> L-Serine. 5,10-Methylenetetrahydrofolate + Glycine + H2O <=> Tetrahydrofolate + L-Serine (R00945, EC 2.1.2.1). Catalysed by glycine hydroxymethyltransferase: EMUR_03630.
Dihydrolipoylprotein => Lipoylprotein. Dihydrolipoylprotein + NAD+ <=> Lipoylprotein + NADH + H+ (R03815, EC 1.8.1.4). Catalysed by dihydrolipoyl dehydrogenase: EMUR_00665, EMUR_02730.
Glycine => 5-Aminolevulinate. Succinyl-CoA + Glycine <=> 5-Aminolevulinate + CoA + CO2 (R00830, EC 2.3.1.37). Catalysed by 5-aminolevulinate synthase: EMUR_00240.
L-Serine => Phosphatidylserine. CDP-diacylglycerol + L-Serine <=> CMP + Phosphatidylserine (R01800, EC 2.7.8.8). Catalysed by CDP-diacylglycerol---serine O-phosphatidyltransferase: EMUR_01530.
2-Phospho-D-glycerate <=> 3-Phospho-D-glycerate (R01518, EC 5.4.2.12). Catalysed by 2,3-bisphosphoglycerate-independent phosphoglycerate mutase: EMUR_02745.

The pathway described above: Glycine, serine and threonine metabolism - Ehrlichia muris
KEGG pathway emr00260
Class: Metabolism > Amino acid metabolism

Serine is derived from 3-phospho-D-glycerate, an intermediate of glycolysis, and glycine is derived from serine. Threonine is an essential amino acid, which animals cannot synthesize. In bacteria and plants, threonine is derived from aspartate.
